Various types of N-glycan biosynthesis - Lucilia cuprina (Australian sheep blowfly)
KEGG pathway lcq00513
Organism: Lucilia cuprina (Australian sheep blowfly) (Eukaryotes > Animals > Insects > Diptera)
Derived from the reference map by orthology, which does not show that the pathway is active here.
Only part of this genome's gene assignments is listed here.
Class: Metabolism > Glycan biosynthesis and metabolism

Reactions:
* (Glc)3 (GlcNAc)2 (Man)9 (PP-Dol)1 + Protein asparagine => Dolichyl diphosphate + (Glc)3 (GlcNAc)2 (Man)9 (Asn)1. Protein asparagine + G00008 <=> Dolichyl diphosphate + G00009 (R05976, EC 2.4.99.18). Catalysed by dolichyl-diphosphooligosaccharide---protein glycosyltransferase subunit 4: 111683962; dolichyl-diphosphooligosaccharide---protein glycosyltransferase: Stt3B (111683863), Stt3A (111684335); dolichyl-diphosphooligosaccharide---protein glycosyltransferase subunit 1 (ribophorin I): 111674921; dolichyl-diphosphooligosaccharide---protein glycosyltransferase subunit 2 (ribophorin II): OstDelta (111683737); dolichyl-diphosphooligosaccharide---protein glycosyltransferase subunit DAD1/OST2: Dad1 (111691021); dolichyl-diphosphooligosaccharide---protein glycosyltransferase subunit DDOST/WBP1: Ost48 (111691128); dolichyl-diphosphooligosaccharide---protein glycosyltransferase subunit MAGT1/TUSC3: Ostgamma (111686621); oligosaccharyltransferase complex subunit OSTC: 111678551; transmembrane protein 258: kud (111681419); dolichyl-diphosphooligosaccharide--protein glycosyltransferase subunit KCP2: 111683860.
* (GlcNAc)2 (Man)9 (Asn)1 => (GlcNAc)2 (Man)8 (Asn)1. H2O + G00011 <=> D-Mannose + G10694 (R06722, EC 3.2.1.209). Catalysed by endoplasmic reticulum Man9GlcNAc2 1,2-alpha-mannosidase: alpha-Man-Ib (111690671).
* (GlcNAc)2 (Man)8 (Asn)1 => (GlcNAc)2 (Man)5 (Asn)1. G10694 + 3 H2O <=> G00012 + 3 D-Mannose (R12479, EC 3.2.1.113). Catalysed by mannosyl-oligosaccharide alpha-1,2-mannosidase: alpha-Man-Ia (111684411).
* (GlcNAc)2 (Man)5 (Asn)1 => (GlcNAc)3 (Man)5 (Asn)1. UDP-N-acetyl-D-glucosamine + G00012 <=> UDP + G00013 (R05983, EC 2.4.1.101). Catalysed by alpha-1,3-mannosyl-glycoprotein beta-1,2-N-acetylglucosaminyltransferase: 111677803.
* (GlcNAc)3 (Man)5 (Asn)1 => (GlcNAc)3 (Man)3 (Asn)1. G00013 + 2 H2O <=> G00014 + 2 alpha-D-Mannose (R05984, EC 3.2.1.114). Catalysed by alpha-mannosidase II: alpha-Man-IIa (111685869).
* (GlcNAc)3 (Man)3 (Asn)1 => (GlcNAc)4 (Man)3 (Asn)1. UDP-N-acetyl-D-glucosamine + G00014 <=> UDP + G00015 (R05985, EC 2.4.1.143). Catalysed by alpha-1,6-mannosyl-glycoprotein beta-1,2-N-acetylglucosaminyltransferase: Mgat2 (111685972).
* (GlcNAc)4 (Man)3 (Asn)1 => Core fucose. GDP-L-fucose + G00015 <=> GDP + Core fucose (R05988, EC 2.4.1.68). Catalysed by glycoprotein 6-alpha-L-fucosyltransferase: FucT6 (111687952).
* (GlcNAc)4 (Man)3 (Xyl)1 (Asn)1 => (GlcNAc)4 (LFuc)1 (Man)3 (Xyl)1 (Asn)1. GDP-L-fucose + G00179 <=> GDP + G13056 (R09318, EC 2.4.1.214). Catalysed by glycoprotein 3-alpha-L-fucosyltransferase: FucTA (111685167).
* (GlcNAc)3 (Man)3 (Asn)1 => (GlcNAc)3 (LFuc)1 (Man)3 (Asn)1. GDP-L-fucose + G00014 <=> GDP + G10770 (R09319, EC 2.4.1.68). Catalysed by glycoprotein 6-alpha-L-fucosyltransferase: FucT6.
* (Gal)1 (GlcNAc)3 (LFuc)1 (Man)3 (Asn)1 => (Gal)1 (GlcNAc)2 (LFuc)1 (Man)3 (Asn)1. G13057 + H2O <=> N-Acetyl-D-glucosamine + G13058 (R09323, EC 3.2.1.52). Catalysed by hexosaminidase: 111678241.
* (GlcNAc)3 (LFuc)1 (Man)3 (Asn)1 => (GlcNAc)3 (LFuc)2 (Man)3. GDP-L-fucose + G10770 <=> GDP + G05477 (R11318, EC 2.4.1.214). Catalysed by glycoprotein 3-alpha-L-fucosyltransferase: FucTA.
* (GlcNAc)3 (LFuc)2 (Man)3 => (GlcNAc)2 (LFuc)2 (Man)3 (Asn)1. G05477 + H2O <=> G10920 + N-Acetyl-D-glucosamine (R11317, EC 3.2.1.52). Catalysed by beta-hexosaminidase Fdl: 111684825.
* UDP-N-acetyl-D-glucosamine + N-Acetyl-D-glucosaminyldiphosphodolichol <=> UDP + N,N'-Chitobiosyldiphosphodolichol (R05970, EC 2.4.1.141). Catalysed by beta-1,4-N-acetylglucosaminyltransferase: Alg13 (111676462); beta-1,4-N-acetylglucosaminyltransferase: Alg14 (111674886).
* GDP-D-mannose + N,N'-Chitobiosyldiphosphodolichol <=> GDP + G00003 (R05972, EC 2.4.1.142). Catalysed by beta-1,4-mannosyltransferase: 111684389, 111687151.
* GDP-D-mannose + G00003 <=> GDP + G00004 (R05973, EC 2.4.1.132). Catalysed by alpha-1,3/alpha-1,6-mannosyltransferase: Alg2 (111680696).
* UDP-N-acetyl-D-glucosamine + G00015 <=> UDP + G00020 (R05987, EC 2.4.1.145). Catalysed by alpha-1,3-mannosylglycoprotein beta-1,4-N-acetylglucosaminyltransferase A/B: Mgat4a (111687668).
* G00005 + GDP-D-mannose <=> G10526 + GDP (R06127, EC 2.4.1.131). Catalysed by alpha-1,2-mannosyltransferase: Alg11 (111689540).
* G10526 + GDP-D-mannose <=> G00006 + GDP (R06128, EC 2.4.1.131). Catalysed by alpha-1,2-mannosyltransferase: Alg11.
* GDP-D-mannose + G00004 <=> GDP + G00005 (R06238, EC 2.4.1.257). Catalysed by alpha-1,3/alpha-1,6-mannosyltransferase: Alg2.
* Dolichyl phosphate D-mannose + G00006 <=> Dolichyl phosphate + G10595 (R06258, EC 2.4.1.258). Catalysed by alpha-1,3-mannosyltransferase: Alg3 (111680079).
* Dolichyl phosphate D-mannose + G10596 <=> Dolichyl phosphate + G10597 (R06260, EC 2.4.1.260). Catalysed by alpha-1,6-mannosyltransferase: Alg12 (111690971).
* Dolichyl phosphate D-mannose + G10597 <=> Dolichyl phosphate + G00007 (R06261, EC 2.4.1.261). Catalysed by alpha-1,2-mannosyltransferase: Alg9 (111679372).

Interactions and regulation (reference wiring, genes placed by orthology):
* alpha-Man-Ib is linked to alpha-Man-Ia (relation type not given).
* alpha-Man-Ia is linked to 111677803 [MGAT1] (relation type not given).
* 111677803 [MGAT1] is linked to alpha-Man-IIa (relation type not given).
* alpha-Man-IIa is linked to Mgat2 (relation type not given).
* FucTA is linked to Hexo2/Hexo1/111683844 [HEXA_B] (relation type not given).

Other genes on the map:
* Hexo2 (111674777): chitooligosaccharidolytic beta-N-acetylglucosaminidase [K12373; EC 3.2.1.52]
* Hexo1 (111675132): chitooligosaccharidolytic beta-N-acetylglucosaminidase [K12373; EC 3.2.1.52]
* 111683844: LOW QUALITY PROTEIN: beta-hexosaminidase subunit beta-like [K12373; EC 3.2.1.52]

Modules complete in this genome:
* N-glycosylation by oligosaccharyltransferase (M00072)
